Urea degradation in Actinobacillus porcitonsillarum

Class: Nitrogen metabolism. Proteins placed by automatic annotation (unreviewed entries).

Sub-pathway: CO(2) and NH(3) from urea (urease route)
Step 1 of 1: urease (EC 3.5.1.5). Genes: ureB (DDU33_02690, A0A2U8FHK3), ureC (DDU33_02685, A0A2U8FHL4), ureA (DDU33_02695, A0A2U8FHL8)
  urea + 2 H2O + H(+) = hydrogencarbonate + 2 NH4(+) [RHEA:20557]
